MapMan bin: Protein modification > phosphorylation > CAMK protein kinase superfamily > SNF1-related protein kinase (SnRK3)
Species: Ceratophyllum demersum
Database: MapMan bin assignment (PLAZA 5.0)
Identifier: 18.4.5.3
Parent bin: Protein modification > phosphorylation > CAMK protein kinase superfamily

Genes assigned to this bin (20):
- CDE12G0401
- CDE11G1011
- CDE02G2380
- CDE06G0462
- CDE03G0010
- CDE02G3700
- CDE04G2847
- CDE02G2397
- CDE12G0559
- CDE04G0737
- CDE06G1709
- CDE01G0093
- CDE04G2708
- CDE05G2111
- CDE01G0757
- CDE05G0376
- CDE02G0784
- CDE05G2040
- CDE05G3232
- CDE06G1447
